Organism: Microbacterium pseudoresistens. Proteins placed by automatic annotation (unreviewed entries).

Sub-pathway: L-serine from 3-phospho-D-glycerate
Step 1 of 3: phosphoglycerate dehydrogenase (EC 1.1.1.95); 2-oxoglutarate reductase (EC 1.1.1.399). Genes: BKA02_002234 (A0A7Y9JPZ7)
  (2R)-3-phosphoglycerate + NAD(+) = 3-phosphooxypyruvate + NADH + H(+) [RHEA:12641]
  (R)-2-hydroxyglutarate + NAD(+) = 2-oxoglutarate + NADH + H(+) [RHEA:49612]
Step 2 of 3: phosphoserine transaminase (EC 2.6.1.52). Genes: BKA02_000418 (A0A7Y9JMB9)
  O-phospho-L-serine + 2-oxoglutarate = 3-phosphooxypyruvate + L-glutamate [RHEA:14329]
  4-(phosphooxy)-L-threonine + 2-oxoglutarate = (R)-3-hydroxy-2-oxo-4-phosphooxybutanoate + L-glutamate [RHEA:16573]
Step 3 of 3: phosphoserine phosphatase (EC 3.1.3.3). Genes: BKA02_002441 (A0A7Y9JNR2)
  O-phospho-D-serine + H2O = D-serine + phosphate [RHEA:24873]
  O-phospho-L-serine + H2O = L-serine + phosphate [RHEA:21208]

Pathway: L-serine biosynthesis (amino-acid biosynthesis) in Microbacterium pseudoresistens.
